# Butanoate metabolism - Bradyrhizobium vignae
KEGG pathway bvz00650
Organism: Bradyrhizobium vignae (Prokaryotes > Bacteria > Alphaproteobacteria > Bradyrhizobium)
Genes are placed on KEGG's reference pathway by orthology. The organism may not use every step.
Class: Metabolism > Carbohydrate metabolism

GABA (gamma-Aminobutyrate) shunt (module M00027, partly present):
1) L-Glutamate => 4-Aminobutanoate. Reaction R00261. No gene is listed for this step.
2) 4-Aminobutanoate <=> Succinate semialdehyde. 4-Aminobutanoate + 2-Oxoglutarate <=> Succinate semialdehyde + L-Glutamate (R01648, EC 2.6.1.19). Catalysed by 4-aminobutyrate aminotransferase / (S)-3-amino-2-methylpropionate transaminase / 5-aminovalerate transaminase: puuE (BRAD3257_7362). Alternatively: 4-Aminobutanoate + Pyruvate <=> Succinate semialdehyde + L-Alanine (R10178, EC 2.6.1.96). Catalysed by 4-aminobutyrate---pyruvate transaminase: BRAD3257_4876.
3) Succinate semialdehyde => Succinate. Succinate semialdehyde + NAD+ + H2O <=> Succinate + NADH + H+ (R00713, EC 1.2.1.16). Catalysed by succinate-semialdehyde dehydrogenase / glutarate-semialdehyde dehydrogenase: gabD (BRAD3257_0022), gabD (BRAD3257_7361), gabD (BRAD3257_7368), gabD (BRAD3257_2291), araE (BRAD3257_5417). Alternatively: Succinate semialdehyde + NADP+ + H2O <=> Succinate + NADPH + H+ (R00714, EC 1.2.1.16, 1.2.1.79). Catalysed by succinate-semialdehyde dehydrogenase / glutarate-semialdehyde dehydrogenase: gabD, araE.

Ketone body biosynthesis, acetyl-CoA => acetoacetate/3-hydroxybutyrate/acetone (module M00088, partly present):
1) Acetyl-CoA <=> Acetoacetyl-CoA. 2 Acetyl-CoA <=> CoA + Acetoacetyl-CoA (R00238, EC 2.3.1.9). Catalysed by acetyl-CoA C-acetyltransferase: BRAD3257_6632, fadA (BRAD3257_6730), fadA (BRAD3257_7385), fadA (BRAD3257_8237), atoB (BRAD3257_0550), fadA (BRAD3257_0766), BRAD3257_0953, fadA (BRAD3257_1256), phbA (BRAD3257_1844), fadA (BRAD3257_1859), fadA (BRAD3257_2971), BRAD3257_3755, phbA (BRAD3257_5105), BRAD3257_5124, BRAD3257_5767.
2) Acetoacetyl-CoA + Acetyl-CoA => (S)-3-Hydroxy-3-methylglutaryl-CoA. Reaction R01978. No gene is listed for this step.
3) (S)-3-Hydroxy-3-methylglutaryl-CoA => Acetoacetate + Acetyl-CoA. (S)-3-Hydroxy-3-methylglutaryl-CoA <=> Acetyl-CoA + Acetoacetate (R01360, EC 4.1.3.4). Catalysed by hydroxymethylglutaryl-CoA lyase: BRAD3257_6373, mvaB (BRAD3257_4587), yngG (BRAD3257_6112).
4) Acetoacetate <=> (R)-3-Hydroxybutanoate. (R)-3-Hydroxybutanoate + NAD+ <=> Acetoacetate + NADH + H+ (R01361, EC 1.1.1.30). Catalysed by 3-hydroxybutyrate dehydrogenase: bdhA (BRAD3257_8149), bdhA (BRAD3257_2298), bdhA (BRAD3257_5930).
5) From the product of step 3: Acetoacetate => Acetone. Acetoacetate <=> Acetone + CO2 (R01366, EC 4.1.1.4). Catalysed by acetoacetate decarboxylase: adc (BRAD3257_2299).

Further reactions:
  Acetoacetate <=> Acetoacetyl-CoA. Succinyl-CoA + Acetoacetate <=> Succinate + Acetoacetyl-CoA (R00410, EC 2.8.3.5). Catalysed by 3-oxoacid CoA-transferase subunit A: atoD (BRAD3257_7977); 3-oxoacid CoA-transferase subunit B: atoA (BRAD3257_7976).
  Acetoacetyl-CoA <=> Acetoacetate. Acetoacetyl-CoA + Acetate <=> Acetoacetate + Acetyl-CoA (R01359, EC 2.8.3.8). Catalysed by acetate CoA/acetoacetate CoA-transferase alpha subunit: atoD (BRAD3257_2354); acetate CoA/acetoacetate CoA-transferase beta subunit: atoA (BRAD3257_2353).
  Succinate <=> Fumarate. Quinone + Succinate <=> Hydroquinone + Fumarate (R02164, EC 1.3.5.1). Catalysed by succinate dehydrogenase flavoprotein subunit: sdhA (BRAD3257_0330); succinate dehydrogenase iron-sulfur subunit: sdhB (BRAD3257_6320), sdhB (BRAD3257_0329); succinate dehydrogenase cytochrome b subunit: sdhC (BRAD3257_0332); succinate dehydrogenase membrane anchor subunit: BRAD3257_0331.
  (R)-Malate <=> Pyruvate. (R)-Malate + NAD+ <=> Pyruvate + CO2 + NADH + H+ (R00215, EC 1.1.1.83). Catalysed by tartrate dehydrogenase/decarboxylase / D-malate dehydrogenase: yeaU (BRAD3257_2292), yeaU (BRAD3257_2681), yeaU (BRAD3257_5785).
  Pyruvate => (S)-2-Acetolactate. (S)-2-Acetolactate + CO2 <=> 2 Pyruvate (R00226, EC 2.2.1.6). Catalysed by acetolactate synthase I/II/III large subunit: ilvX (BRAD3257_1410), BRAD3257_2446, ilvI (BRAD3257_2736), BRAD3257_4998, BRAD3257_5736; acetolactate synthase I/III small subunit: ilvH (BRAD3257_2737).
  Pyruvate => Acetyl-CoA. 2 Reduced ferredoxin + Acetyl-CoA + CO2 + 2 H+ <=> 2 Oxidized ferredoxin + Pyruvate + CoA (R01196, EC 1.2.7.11). Catalysed by 2-oxoglutarate/2-oxoacid ferredoxin oxidoreductase subunit alpha: BRAD3257_2512; 2-oxoglutarate/2-oxoacid ferredoxin oxidoreductase subunit beta: BRAD3257_2511.
  Butanoyl-CoA => Crotonoyl-CoA. Butanoyl-CoA + FAD <=> FADH2 + Crotonoyl-CoA (R01175, EC 1.3.8.1). Catalysed by butyryl-CoA dehydrogenase: mmgC (BRAD3257_5061).
  Butanoyl-CoA <=> Butanoic acid. Butanoyl-CoA + Acetate <=> Butanoic acid + Acetyl-CoA (R01179, EC 2.8.3.8). Catalysed by acetate CoA/acetoacetate CoA-transferase alpha subunit: atoD; acetate CoA/acetoacetate CoA-transferase beta subunit: atoA.
  Crotonoyl-CoA <=> (S)-3-Hydroxybutanoyl-CoA. (S)-3-Hydroxybutanoyl-CoA <=> Crotonoyl-CoA + H2O (R03026, EC 4.2.1.150, 4.2.1.17). Catalysed by enoyl-CoA hydratase: fadB (BRAD3257_5673); short-chain-enoyl-CoA hydratase: BRAD3257_5104; 3-hydroxyacyl-CoA dehydrogenase / enoyl-CoA hydratase / 3-hydroxybutyryl-CoA epimerase: BRAD3257_6631, fadB (BRAD3257_0767).
  (S)-3-Hydroxybutanoyl-CoA <=> Acetoacetyl-CoA. (S)-3-Hydroxybutanoyl-CoA + NAD+ <=> Acetoacetyl-CoA + NADH + H+ (R01975, EC 1.1.1.35). Catalysed by 3-hydroxyacyl-CoA dehydrogenase / enoyl-CoA hydratase / 3-hydroxybutyryl-CoA epimerase: BRAD3257_6631, fadB; 3-hydroxyacyl-CoA dehydrogenase: BRAD3257_7386, BRAD3257_8239, BRAD3257_1822.
  (S)-3-Hydroxybutanoyl-CoA <=> Acetoacetyl-CoA. (S)-3-Hydroxybutanoyl-CoA + NADP+ <=> Acetoacetyl-CoA + NADPH + H+ (R01976, EC 1.1.1.157). Catalysed by 3-hydroxybutyryl-CoA dehydrogenase: hbdA (BRAD3257_0893), hbdA (BRAD3257_2922), BRAD3257_3042.
  (S)-3-Hydroxybutanoyl-CoA <=> (R)-3-Hydroxybutanoyl-CoA (R03276, EC 5.1.2.3). Catalysed by 3-hydroxyacyl-CoA dehydrogenase / enoyl-CoA hydratase / 3-hydroxybutyryl-CoA epimerase: BRAD3257_6631, fadB.
  (R)-3-Hydroxybutanoyl-CoA <=> Acetoacetyl-CoA. (R)-3-Hydroxybutanoyl-CoA + NADP+ <=> Acetoacetyl-CoA + NADPH + H+ (R01977, EC 1.1.1.36). Catalysed by acetoacetyl-CoA reductase: phbB (BRAD3257_0551).
  (R)-3-Hydroxybutanoyl-CoA <=> Crotonoyl-CoA. (R)-3-Hydroxybutanoyl-CoA <=> Crotonoyl-CoA + H2O (R03027, EC 4.2.1.55). Catalysed by 3-hydroxybutyryl-CoA dehydratase: fused aldehyde dehydrogenase (BRAD3257_2223), BRAD3257_5053, BRAD3257_5054.
  (R)-3-Hydroxybutanoyl-CoA <=> Poly-beta-hydroxybutyrate. n (R)-3-Hydroxybutanoyl-CoA <=> Poly-beta-hydroxybutyrate + n CoA (R04254, EC 2.3.1.304). Catalysed by poly[(R)-3-hydroxyalkanoate] polymerase subunit PhaC: BRAD3257_1980, phbC (BRAD3257_4675), BRAD3257_5823.
  Poly-beta-hydroxybutyrate <=> (R)-3-((R)-3-Hydroxybutanoyloxy)butanoate. Poly-beta-hydroxybutyrate + H2O <=> Poly[(R)-3-hydroxybutanoate]x + (R)-3-((R)-3-Hydroxybutanoyloxy)butanoate (R05118, EC 3.1.1.75). Catalysed by poly(3-hydroxybutyrate) depolymerase: BRAD3257_8824, BRAD3257_2548.
  Maleic acid <=> Fumarate (R01087, EC 5.2.1.1). Catalysed by maleate isomerase: BRAD3257_5317.
